A KEGG organism pathway
Organism: Bacillus nitratireducens (Prokaryotes > Bacteria > Bacilli > Bacillus)
Projected from a reference pathway through KEGG orthologs, so not all of it need apply to this organism.

Genes
GSN03_24720: undecaprenyl-phosphate alpha-N-acetylglucosaminyl 1-phosphate transferase [K02851; EC 2.7.8.33, 2.7.8.35]

The pathway described above: O-Antigen repeat unit biosynthesis - Bacillus nitratireducens
KEGG pathway bnt00542
Class: Metabolism > Glycan biosynthesis and metabolism

O-antigen is a repetitive glycan polymer synthesized as the most variable part in the lipopolysaccharide (LPS) biosynthesis (map00541). Structural diversity of O-antigen repeat units results from genetic diversity as summarized here for completely sequenced Escherichia coli genomes, many of which are for pathogenic strains.
